A KEGG organism pathway
Organism: Coraliomargarita akajimensis (Prokaryotes > Bacteria > Verrucomicrobiota > Coraliomargarita)
Genes are placed on KEGG's reference pathway by orthology. The organism may not use every step.

Reaction sequence 1:
(1) 5-Phospho-alpha-D-ribose 1-diphosphate + L-Glutamine => 5-Phosphoribosylamine. 5-Phosphoribosylamine + Diphosphate + L-Glutamate <=> L-Glutamine + 5-Phospho-alpha-D-ribose 1-diphosphate + H2O (R01072, EC 2.4.2.14). Catalysed by amidophosphoribosyltransferase: Caka_1296.
(2) 5-Phosphoribosylamine => 5'-Phosphoribosylglycinamide. ATP + 5-Phosphoribosylamine + Glycine <=> ADP + Orthophosphate + 5'-Phosphoribosylglycinamide (R04144, EC 6.3.4.13). Catalysed by phosphoribosylamine---glycine ligase: Caka_0388.
(3) 5'-Phosphoribosylglycinamide => 5'-Phosphoribosyl-N-formylglycinamide. 10-Formyltetrahydrofolate + 5'-Phosphoribosylglycinamide <=> Tetrahydrofolate + 5'-Phosphoribosyl-N-formylglycinamide (R04325, EC 2.1.2.2). Catalysed by phosphoribosylglycinamide formyltransferase 1: Caka_2057. Alternatively: Formate + ATP + 5'-Phosphoribosylglycinamide <=> ADP + Orthophosphate + 5'-Phosphoribosyl-N-formylglycinamide (R06974, EC 6.3.1.21). Catalysed by phosphoribosylglycinamide formyltransferase 2: Caka_3042.
(4) 5'-Phosphoribosyl-N-formylglycinamide => 2-(Formamido)-N1-(5'-phosphoribosyl)acetamidine. ATP + 5'-Phosphoribosyl-N-formylglycinamide + L-Glutamine + H2O <=> ADP + Orthophosphate + 2-(Formamido)-N1-(5'-phosphoribosyl)acetamidine + L-Glutamate (R04463, EC 6.3.5.3). Catalysed by phosphoribosylformylglycinamidine synthase: Caka_0148.
(5) 2-(Formamido)-N1-(5'-phosphoribosyl)acetamidine => Aminoimidazole ribotide. ATP + 2-(Formamido)-N1-(5'-phosphoribosyl)acetamidine <=> ADP + Orthophosphate + Aminoimidazole ribotide (R04208, EC 6.3.3.1). Catalysed by phosphoribosylformylglycinamidine cyclo-ligase: Caka_2283.
(6) Aminoimidazole ribotide => 5-Carboxyamino-1-(5-phospho-D-ribosyl)imidazole. ATP + Aminoimidazole ribotide + HCO3- <=> ADP + Orthophosphate + 5-Carboxyamino-1-(5-phospho-D-ribosyl)imidazole (R07404, EC 6.3.4.18). Catalysed by 5-(carboxyamino)imidazole ribonucleotide synthase: Caka_2016.
(7) 5-Carboxyamino-1-(5-phospho-D-ribosyl)imidazole <=> 1-(5-Phospho-D-ribosyl)-5-amino-4-imidazolecarboxylate (R07405, EC 5.4.99.18). Catalysed by 5-(carboxyamino)imidazole ribonucleotide mutase: Caka_2015.
(8) 1-(5-Phospho-D-ribosyl)-5-amino-4-imidazolecarboxylate <=> 1-(5'-Phosphoribosyl)-5-amino-4-(N-succinocarboxamide)-imidazole. ATP + 1-(5-Phospho-D-ribosyl)-5-amino-4-imidazolecarboxylate + L-Aspartate <=> ADP + Orthophosphate + 1-(5'-Phosphoribosyl)-5-amino-4-(N-succinocarboxamide)-imidazole (R04591, EC 6.3.2.6). Catalysed by phosphoribosylaminoimidazole-succinocarboxamide synthase: Caka_1147.
(9) 1-(5'-Phosphoribosyl)-5-amino-4-(N-succinocarboxamide)-imidazole <=> 1-(5'-Phosphoribosyl)-5-amino-4-imidazolecarboxamide. 1-(5'-Phosphoribosyl)-5-amino-4-(N-succinocarboxamide)-imidazole <=> Fumarate + 1-(5'-Phosphoribosyl)-5-amino-4-imidazolecarboxamide (R04559, EC 4.3.2.2). Catalysed by adenylosuccinate lyase: Caka_2311.
(10) 1-(5'-Phosphoribosyl)-5-amino-4-imidazolecarboxamide => 1-(5'-Phosphoribosyl)-5-formamido-4-imidazolecarboxamide. 10-Formyltetrahydrofolate + 1-(5'-Phosphoribosyl)-5-amino-4-imidazolecarboxamide <=> Tetrahydrofolate + 1-(5'-Phosphoribosyl)-5-formamido-4-imidazolecarboxamide (R04560, EC 2.1.2.3). Catalysed by phosphoribosylaminoimidazolecarboxamide formyltransferase / IMP cyclohydrolase: Caka_1289.
(11) 1-(5'-Phosphoribosyl)-5-formamido-4-imidazolecarboxamide <=> IMP. IMP + H2O <=> 1-(5'-Phosphoribosyl)-5-formamido-4-imidazolecarboxamide (R01127, EC 3.5.4.10). Catalysed by phosphoribosylaminoimidazolecarboxamide formyltransferase / IMP cyclohydrolase: Caka_1289.

Reaction sequence 2:
(1) IMP => Xanthosine 5'-phosphate. IMP + NAD+ + H2O <=> Xanthosine 5'-phosphate + NADH + H+ (R01130, EC 1.1.1.205). Catalysed by IMP dehydrogenase: Caka_1876.
(2) Xanthosine 5'-phosphate => GMP. ATP + Xanthosine 5'-phosphate + Ammonia <=> AMP + Diphosphate + GMP (R01230, EC 6.3.5.2). Catalysed by GMP synthase (glutamine-hydrolysing): Caka_2355. Alternatively: ATP + Xanthosine 5'-phosphate + L-Glutamine + H2O <=> AMP + Diphosphate + GMP + L-Glutamate (R01231, EC 6.3.5.2). Catalysed by GMP synthase (glutamine-hydrolysing): Caka_2355.
(3) GMP <=> GDP. ATP + GMP <=> ADP + GDP (R00332, EC 2.7.4.8). Catalysed by guanylate kinase: Caka_2132.
(4) GDP <=> GTP. ATP + GDP <=> ADP + GTP (R00330, EC 2.7.4.6). Catalysed by nucleoside-diphosphate kinase: Caka_1647.

Reaction sequence 3:
(1) IMP => N6-(1,2-Dicarboxyethyl)-AMP. GTP + IMP + L-Aspartate <=> GDP + Orthophosphate + N6-(1,2-Dicarboxyethyl)-AMP (R01135, EC 6.3.4.4). Catalysed by adenylosuccinate synthase: Caka_1877.
(2) N6-(1,2-Dicarboxyethyl)-AMP => AMP. N6-(1,2-Dicarboxyethyl)-AMP <=> Fumarate + AMP (R01083, EC 4.3.2.2). Catalysed by adenylosuccinate lyase: Caka_2311.
(3) AMP <=> ADP. ATP + AMP <=> 2 ADP (R00127, EC 2.7.4.3). Catalysed by adenylate kinase: Caka_0209.
(4) ADP <=> ATP. ATP + NDP <=> ADP + Nucleoside triphosphate (R00331, EC 2.7.4.6). Catalysed by nucleoside-diphosphate kinase: Caka_1647.

Reaction sequence 4:
(1) ADP => dADP. dADP + Thioredoxin disulfide + H2O <=> Thioredoxin + ADP (R02017, EC 1.17.4.1). Catalysed by ribonucleoside-diphosphate reductase alpha chain: Caka_0983, Caka_1478; ribonucleoside-diphosphate reductase beta chain: Caka_1479.
(2) dADP <=> dATP. ATP + dADP <=> ADP + dATP (R01137, EC 2.7.4.6). Catalysed by nucleoside-diphosphate kinase: Caka_1647.
(3) New starting compound: GDP => dGDP. dGDP + Thioredoxin disulfide + H2O <=> GDP + Thioredoxin (R02019, EC 1.17.4.1). Catalysed by ribonucleoside-diphosphate reductase alpha chain: Caka_0983, Caka_1478; ribonucleoside-diphosphate reductase beta chain: Caka_1479.
(4) dGDP <=> dGTP. ATP + dGDP <=> ADP + dGTP (R01857, EC 2.7.4.6). Catalysed by nucleoside-diphosphate kinase: Caka_1647.
(5) New starting compound: CDP => dCDP. dCDP + Thioredoxin disulfide + H2O <=> Thioredoxin + CDP (R02024, EC 1.17.4.1). Catalysed by ribonucleoside-diphosphate reductase alpha chain: Caka_0983, Caka_1478; ribonucleoside-diphosphate reductase beta chain: Caka_1479.
(6) dCDP => dCTP. ATP + dCDP <=> ADP + dCTP (R02326, EC 2.7.4.6). Catalysed by nucleoside-diphosphate kinase: Caka_1647.
(7) New starting compound: UDP => dUDP. dUDP + Thioredoxin disulfide + H2O <=> Thioredoxin + UDP (R02018, EC 1.17.4.1). Catalysed by ribonucleoside-diphosphate reductase alpha chain: Caka_0983, Caka_1478; ribonucleoside-diphosphate reductase beta chain: Caka_1479.
(8) dUDP => dUTP. ATP + dUDP <=> ADP + dUTP (R02331, EC 2.7.4.6). Catalysed by nucleoside-diphosphate kinase: Caka_1647.

Reaction sequence 5 (genes listed for only part of it):
(1) GMP => Guanosine. GMP + H2O <=> Guanosine + Orthophosphate (R01227, EC 3.1.3.5). Catalysed by 5'/3'-nucleotidase: Caka_2409.
(2) Guanosine <=> Guanine. Guanosine + Orthophosphate <=> Guanine + alpha-D-Ribose 1-phosphate (R02147, EC 2.4.2.1). Catalysed by purine-nucleoside phosphorylase: Caka_3028; purine/pyrimidine-nucleoside phosphorylase: Caka_2229.
(3) Guanine => Xanthine. Reaction R01676. No gene is listed for this step.
(4) Xanthine => Urate. Reaction R02103 or R02107. No gene is listed for this step.

Further reactions:
- IMP => Inosine. IMP + H2O <=> Inosine + Orthophosphate (R01126, EC 3.1.3.5). Catalysed by 5'/3'-nucleotidase: Caka_2409.
- AMP => Adenosine. AMP + H2O <=> Adenosine + Orthophosphate (R00183, EC 3.1.3.5). Catalysed by 5'/3'-nucleotidase: Caka_2409.
- Inosine <=> Hypoxanthine. Inosine + Orthophosphate <=> Hypoxanthine + alpha-D-Ribose 1-phosphate (R01863, EC 2.4.2.1). Catalysed by purine-nucleoside phosphorylase: Caka_3028; purine/pyrimidine-nucleoside phosphorylase: Caka_2229.
- D-Ribose 5-phosphate => 5-Phospho-alpha-D-ribose 1-diphosphate. ATP + D-Ribose 5-phosphate <=> AMP + 5-Phospho-alpha-D-ribose 1-diphosphate (R01049, EC 2.7.6.1). Catalysed by ribose-phosphate pyrophosphokinase: Caka_1580.
- Adenine => Hypoxanthine. Adenine + H2O <=> Hypoxanthine + Ammonia (R01244, EC 3.5.4.2). Catalysed by adenine deaminase: Caka_0847.
- Hypoxanthine => IMP. IMP + Diphosphate <=> Hypoxanthine + 5-Phospho-alpha-D-ribose 1-diphosphate (R01132, EC 2.4.2.8). Catalysed by hypoxanthine phosphoribosyltransferase: Caka_1613.
- Adenine <=> Deoxyadenosine. Deoxyadenosine + Orthophosphate <=> Adenine + 2-Deoxy-D-ribose 1-phosphate (R02557, EC 2.4.2.1). Catalysed by purine-nucleoside phosphorylase: Caka_3028.
- dAMP <=> dADP. ATP + dAMP <=> ADP + dADP (R01547, EC 2.7.4.3). Catalysed by adenylate kinase: Caka_0209.
- dAMP <=> Deoxyadenosine. dAMP + H2O <=> Deoxyadenosine + Orthophosphate (R02088, EC 3.1.3.5). Catalysed by 5'/3'-nucleotidase: Caka_2409.
- Deoxyinosine <=> Hypoxanthine. Deoxyinosine + Orthophosphate <=> Hypoxanthine + 2-Deoxy-D-ribose 1-phosphate (R02748, EC 2.4.2.1). Catalysed by purine-nucleoside phosphorylase: Caka_3028.
- Adenosine <=> Adenine. Adenosine + Orthophosphate <=> Adenine + alpha-D-Ribose 1-phosphate (R01561, EC 2.4.2.1). Catalysed by purine-nucleoside phosphorylase: Caka_3028; purine/pyrimidine-nucleoside phosphorylase: Caka_2229.
- Xanthine => Xanthosine 5'-phosphate. Xanthosine 5'-phosphate + Diphosphate <=> Xanthine + 5-Phospho-alpha-D-ribose 1-diphosphate (R02142, EC 2.4.2.8). Catalysed by hypoxanthine phosphoribosyltransferase: Caka_1613.
- Xanthosine 5'-phosphate => Xanthosine. Xanthosine 5'-phosphate + H2O <=> Xanthosine + Orthophosphate (R02719, EC 3.1.3.5). Catalysed by 5'/3'-nucleotidase: Caka_2409.
- Xanthosine <=> Xanthine. Xanthosine + Orthophosphate <=> Xanthine + alpha-D-Ribose 1-phosphate (R02297, EC 2.4.2.1). Catalysed by purine-nucleoside phosphorylase: Caka_3028; purine/pyrimidine-nucleoside phosphorylase: Caka_2229.
- Urea => HCO3- + Ammonia. Urea + 2 H2O <=> HCO3- + 2 Ammonia (R13420, EC 3.5.1.5). Catalysed by urease subunit alpha: Caka_2156; urease subunit beta: Caka_2155; urease subunit gamma: Caka_2154.
- ADP => P1,P4-Bis(5'-adenosyl)tetraphosphate. ADP + ATP <=> Orthophosphate + P1,P4-Bis(5'-adenosyl)tetraphosphate (R00126, EC 2.7.7.53). Catalysed by ATP adenylyltransferase: Caka_1130.
- ATP => 3',5'-Cyclic AMP. ATP <=> 3',5'-Cyclic AMP + Diphosphate (R00089, EC 4.6.1.1). Catalysed by adenylate cyclase: Caka_1187, Caka_1860.
- ATP => dATP. ATP + Formate <=> dATP + CO2 + H2O (R11634, EC 1.1.98.6). Catalysed by ribonucleoside-triphosphate reductase (formate): Caka_2348.
- Guanine => GMP. GMP + Diphosphate <=> Guanine + 5-Phospho-alpha-D-ribose 1-diphosphate (R01229, EC 2.4.2.8). Catalysed by hypoxanthine phosphoribosyltransferase: Caka_1613.
- dGTP => dGMP. dGTP + H2O <=> dGMP + Diphosphate (R01855, EC 3.6.1.-). Catalysed by XTP/dITP diphosphohydrolase: Caka_3036.
- dGMP <=> Deoxyguanosine. dGMP + H2O <=> Deoxyguanosine + Orthophosphate (R01968, EC 3.1.3.5). Catalysed by 5'/3'-nucleotidase: Caka_2409.
- dGMP <=> dGDP. ATP + dGMP <=> ADP + dGDP (R02090, EC 2.7.4.8). Catalysed by guanylate kinase: Caka_2132.
- N6-Succino-2-amino-2'-deoxyadenylate => dZMP. N6-Succino-2-amino-2'-deoxyadenylate <=> dZMP + Fumarate (R12851, EC 4.3.2.2). Catalysed by adenylosuccinate lyase: Caka_2311.
- dZMP => dZDP. dZMP + ATP <=> dZDP + ADP (R12852, EC 2.7.4.8). Catalysed by guanylate kinase: Caka_2132.
- dZDP => dZTP. dZDP + ATP <=> dZTP + ADP (R12853, EC 2.7.4.6). Catalysed by nucleoside-diphosphate kinase: Caka_1647.
- Deoxyguanosine <=> Guanine. Deoxyguanosine + Orthophosphate <=> Guanine + 2-Deoxy-D-ribose 1-phosphate (R01969, EC 2.4.2.1). Catalysed by purine-nucleoside phosphorylase: Caka_3028.
- dGTP => Deoxyguanosine. dGTP + H2O <=> Deoxyguanosine + Triphosphate (R01856, EC 3.1.5.1). Catalysed by dGTPase: Caka_1760.
- Guanosine 3'-diphosphate 5'-triphosphate <=> Guanosine 3',5'-bis(diphosphate). Guanosine 3'-diphosphate 5'-triphosphate + H2O <=> Guanosine 3',5'-bis(diphosphate) + Orthophosphate (R03409, EC 3.6.1.11, 3.6.1.40). Catalysed by exopolyphosphatase / guanosine-5'-triphosphate,3'-diphosphate pyrophosphatase: Caka_1789.
- GTP => 3',5'-Cyclic GMP. GTP <=> 3',5'-Cyclic GMP + Diphosphate (R00434, EC 4.6.1.1). Catalysed by adenylate cyclase: Caka_1187, Caka_1860.
- GTP => dGTP. GTP + Formate <=> dGTP + CO2 + H2O (R11633, EC 1.1.98.6). Catalysed by ribonucleoside-triphosphate reductase (formate): Caka_2348.
- IDP <=> ITP. ATP + IDP <=> ADP + ITP (R00722, EC 2.7.4.6). Catalysed by nucleoside-diphosphate kinase: Caka_1647.
- ITP => IMP. ITP + H2O <=> IMP + Diphosphate (R00720, EC 3.6.1.66). Catalysed by XTP/dITP diphosphohydrolase: Caka_3036.
- alpha-D-Ribose 1-phosphate <=> D-Ribose 5-phosphate (R01057, EC 5.4.2.2). Catalysed by phosphoglucomutase: Caka_1909.
- XTP => Xanthosine 5'-phosphate. XTP + H2O <=> Xanthosine 5'-phosphate + Diphosphate (R02720, EC 3.6.1.66). Catalysed by XTP/dITP diphosphohydrolase: Caka_3036.
- dIDP <=> dITP. ATP + dIDP <=> ADP + dITP (R03530, EC 2.7.4.6). Catalysed by nucleoside-diphosphate kinase: Caka_1647.
- dITP => 2'-Deoxyinosine 5'-phosphate. dITP + H2O <=> 2'-Deoxyinosine 5'-phosphate + Diphosphate (R03531, EC 3.6.1.66). Catalysed by XTP/dITP diphosphohydrolase: Caka_3036.
- 2',3'-Cyclic AMP => 3'-AMP. 2',3'-Cyclic AMP + H2O <=> 3'-AMP (R03537, EC 3.1.4.16). Catalysed by 2',3'-cyclic-nucleotide 2'-phosphodiesterase: Caka_1070.
- 3'-AMP => Adenosine. 3'-AMP + H2O <=> Adenosine + Orthophosphate (R01562, EC 3.1.3.6). Catalysed by 5'/3'-nucleotidase: Caka_2409.
- 2',3'-Cyclic GMP => Guanosine 3'-phosphate. 2',3'-Cyclic GMP + H2O <=> Guanosine 3'-phosphate (R05135, EC 3.1.4.16). Catalysed by 2',3'-cyclic-nucleotide 2'-phosphodiesterase: Caka_1070.
- Guanosine 3'-phosphate => Guanosine. Guanosine 3'-phosphate + H2O <=> Guanosine + Orthophosphate (R02148, EC 3.1.3.6). Catalysed by 5'/3'-nucleotidase: Caka_2409.
- Sulfate => Adenylyl sulfate. ATP + Sulfate <=> Diphosphate + Adenylyl sulfate (R00529, EC 2.7.7.4). Catalysed by sulfate adenylyltransferase subunit 1: Caka_0838; sulfate adenylyltransferase subunit 2: Caka_0839.
- Adenylyl sulfate => 3'-Phosphoadenylyl sulfate. ATP + Adenylyl sulfate <=> ADP + 3'-Phosphoadenylyl sulfate (R00509, EC 2.7.1.25). Catalysed by adenylylsulfate kinase: Caka_0840.
- Adenylyl sulfate => P1,P4-Bis(5'-adenosyl)tetraphosphate. Adenylyl sulfate + ATP <=> Sulfate + P1,P4-Bis(5'-adenosyl)tetraphosphate (R01618, EC 2.7.7.53). Catalysed by ATP adenylyltransferase: Caka_1130.

Other genes on the map:
- Caka_1493: adenylate cyclase

This pathway is Purine metabolism - Coraliomargarita akajimensis.
KEGG pathway caa00230
Class: Metabolism > Nucleotide metabolism

Modules complete in this genome:
- De novo purine biosynthesis, PRPP + glutamine => IMP (M00048)
- Adenine ribonucleotide biosynthesis, IMP => ADP,ATP (M00049)
- Guanine ribonucleotide biosynthesis, IMP => GDP,GTP (M00050)
- Deoxyribonucleotide biosynthesis, ADP/GDP/CDP/UDP => dATP/dGTP/dCTP/dUTP (M00053)
- PRPP biosynthesis, ribose-5P => PRPP (M00005)
